Pentose and glucuronate interconversion in Lapidilactobacillus concavus DSM 17758

Class: Carbohydrate metabolism. Proteins placed by automatic annotation (unreviewed entries).

Member: glucuronate isomerase (EC 5.3.1.12). Genes: FC15_GL001034 (A0A0R1W1D9), FC15_GL001035 (A0A0R1W887)
  D-glucuronate = D-fructuronate [RHEA:13049]
Member: glucuronate isomerase (EC 5.3.1.12). Genes: uxaC (FC15_GL000486, A0A0R1W800)
  D-glucuronate = D-fructuronate [RHEA:13049]
  aldehydo-D-galacturonate = keto-D-tagaturonate [RHEA:27702]
Member: mannonate dehydratase (EC 4.2.1.8). Genes: uxuA (FC15_GL000058, A0A0R1W5E5), uxuA (FC15_GL000483, A0A0R1W811)
  D-mannonate = 2-dehydro-3-deoxy-D-gluconate + H2O [RHEA:20097]
